# O-Antigen nucleotide sugar biosynthesis - Microbacterium suwonense
KEGG pathway msuw00541
Organism: Microbacterium suwonense (Prokaryotes > Bacteria > Actinomycetota > Microbacterium)
Derived from the reference map by orthology, which does not show that the pathway is active here.
Class: Metabolism > Glycan biosynthesis and metabolism

## dTDP-L-Rha biosynthesis, Glc-1P => dTDP-L-Rha (module M00793, complete in this genome)
1) D-Glucose 1-phosphate => dTDP-glucose. dTTP + D-Glucose 1-phosphate <=> Diphosphate + dTDP-glucose (R02328, EC 2.7.7.24). Catalysed by glucose-1-phosphate thymidylyltransferase: GCM10025863_14070.
2) dTDP-glucose => dTDP-4-oxo-6-deoxy-D-glucose. dTDP-glucose <=> dTDP-4-oxo-6-deoxy-D-glucose + H2O (R06513, EC 4.2.1.46). Catalysed by dTDP-glucose 4,6-dehydratase: GCM10025863_14060.
3) dTDP-4-oxo-6-deoxy-D-glucose <=> dTDP-4-dehydro-beta-L-rhamnose (R06514, EC 5.1.3.13). Catalysed by dTDP-4-dehydrorhamnose 3,5-epimerase/reductase: GCM10025863_14050.
4) dTDP-4-dehydro-beta-L-rhamnose => dTDP-L-rhamnose. dTDP-L-rhamnose + NADP+ <=> dTDP-4-dehydro-beta-L-rhamnose + NADPH + H+ (R02777, EC 1.1.1.133). Catalysed by dTDP-4-dehydrorhamnose 3,5-epimerase/reductase: GCM10025863_14050.

## GDP-L-Fuc biosynthesis, GDP-Man => GDP-L-Fuc (module M01016, complete in this genome)
1) GDP-mannose => GDP-4-dehydro-6-deoxy-D-mannose. GDP-mannose <=> GDP-4-dehydro-6-deoxy-D-mannose + H2O (R00888, EC 4.2.1.47). Catalysed by GDPmannose 4,6-dehydratase: gmdA (GCM10025863_18630).
2) GDP-4-dehydro-6-deoxy-D-mannose => GDP-L-fucose. GDP-L-fucose + NADP+ <=> GDP-4-dehydro-6-deoxy-D-mannose + NADPH + H+ (R05692, EC 1.1.1.271). Catalysed by GDP-L-fucose synthase: epiA (GCM10025863_18640).

## UDP-GalNAcA biosynthesis, UDP-GlcNAc => UDP-GalNAcA (module M01036, partly present)
1) UDP-N-acetyl-alpha-D-glucosamine => UDP-N-acetyl-2-amino-2-deoxy-D-glucuronate. UDP-N-acetyl-alpha-D-glucosamine + 2 NAD+ + H2O <=> UDP-N-acetyl-2-amino-2-deoxy-D-glucuronate + 2 NADH + 2 H+ (R00421, EC 1.1.1.136). Catalysed by UDP-N-acetyl-D-glucosamine/UDP-N-acetyl-D-galactosamine dehydrogenase: wbpO (GCM10025863_18410).
2) UDP-N-acetyl-2-amino-2-deoxy-D-glucuronate <=> UDP-N-acetyl-D-galactosaminuronic acid. Reaction R08706. No gene is listed for this step.
3) From the substrate of step 1: UDP-N-acetyl-alpha-D-glucosamine => UDP-N-acetyl-D-galactosamine. Reaction R00418. No gene is listed for this step.
4) UDP-N-acetyl-D-galactosamine => UDP-N-acetyl-D-galactosaminuronic acid. UDP-N-acetyl-D-galactosamine + 2 NAD+ + H2O <=> UDP-N-acetyl-D-galactosaminuronic acid + 2 NADH + 2 H+ (R06894, EC 1.1.1.-). Catalysed by UDP-N-acetyl-D-glucosamine/UDP-N-acetyl-D-galactosamine dehydrogenase: wbpO.

## Further reactions
- D-Mannose 1-phosphate <=> GDP-mannose. GTP + D-Mannose 1-phosphate <=> Diphosphate + GDP-mannose (R00885, EC 2.7.7.13). Catalysed by mannose-1-phosphate guanylyltransferase: GCM10025863_03310.
- D-Glucose 1-phosphate <=> UDP-glucose. UTP + D-Glucose 1-phosphate <=> Diphosphate + UDP-glucose (R00289, EC 2.7.7.9). Catalysed by UTP--glucose-1-phosphate uridylyltransferase: GCM10025863_01810.
- N-Acetyl-alpha-D-glucosamine 1-phosphate => UDP-N-acetyl-alpha-D-glucosamine. UTP + N-Acetyl-alpha-D-glucosamine 1-phosphate <=> Diphosphate + UDP-N-acetyl-alpha-D-glucosamine (R00416, EC 2.7.7.23). Catalysed by bifunctional UDP-N-acetylglucosamine pyrophosphorylase / glucosamine-1-phosphate N-acetyltransferase: glmU (GCM10025863_03130).

## Other genes on the map
- GCM10025863_18250: hypothetical protein [K01784; EC 5.1.3.2]
- GCM10025863_18420: UDP-glucose 4-epimerase-like protein [K01784; EC 5.1.3.2]
- GCM10025863_30370: UDP-glucose 4-epimerase GalE [K01784; EC 5.1.3.2]
- GCM10025863_14020: UDP-galactopyranose mutase [K01854; EC 5.4.99.9]
- GCM10025863_13790: hypothetical protein [K01809; EC 5.3.1.8]
- GCM10025863_03510: hypothetical protein [K01840; EC 5.4.2.8]

## Modules complete in this genome
- dTDP-L-Rha biosynthesis, Glc-1P => dTDP-L-Rha (M00793)
- GDP-L-Fuc biosynthesis, GDP-Man => GDP-L-Fuc (M01016)
